L-arginine biosynthesis in Brachybacterium phenoliresistens

Class: Amino-acid biosynthesis. Proteins placed by automatic annotation (unreviewed entries).

Sub-pathway: N(2)-acetyl-L-ornithine from L-glutamate
Step 1 of 4: amino-acid N-acetyltransferase (EC 2.3.1.1); glutamate N-acetyltransferase (EC 2.3.1.35). Genes: argJ (BF93_11670, Z9JVN9)
  L-glutamate + acetyl-CoA = N-acetyl-L-glutamate + CoA + H(+) [RHEA:24292]
  N(2)-acetyl-L-ornithine + L-glutamate = N-acetyl-L-glutamate + L-ornithine [RHEA:15349]
Step 2 of 4: acetylglutamate kinase (EC 2.7.2.8). Genes: argB (BF93_11675, Z9JV65)
  N-acetyl-L-glutamate + ATP = N-acetyl-L-glutamyl 5-phosphate + ADP [RHEA:14629]
Step 3 of 4: N-acetyl-gamma-glutamyl-phosphate reductase (EC 1.2.1.38). Genes: argC (BF93_11665, Z9JW69)
  N-acetyl-L-glutamate 5-semialdehyde + phosphate + NADP(+) = N-acetyl-L-glutamyl 5-phosphate + NADPH + H(+) [RHEA:21588]
Step 4 of 4: acetylornithine transaminase (EC 2.6.1.11). Genes: argD (BF93_11680, Z9JWU7)
  N(2)-acetyl-L-ornithine + 2-oxoglutarate = N-acetyl-L-glutamate 5-semialdehyde + L-glutamate [RHEA:18049]

Sub-pathway: carbamoyl phosphate from bicarbonate
Step 1 of 1: carbamoyl-phosphate synthase (glutamine-hydrolyzing) (EC 6.3.5.5). Genes: carA (BF93_07440, Z9JWU3)
  hydrogencarbonate + L-glutamine + 2 ATP + H2O = carbamoyl phosphate + L-glutamate + 2 ADP + phosphate + 2 H(+) [RHEA:18633]
  L-glutamine + H2O = L-glutamate + NH4(+) [RHEA:15889]
Step 1 of 1: carbamoyl-phosphate synthase (glutamine-hydrolyzing) (EC 6.3.5.5); carbamoyl-phosphate synthase (ammonia) (EC 6.3.4.16). Genes: carB (BF93_07435, Z9JXC2)
  hydrogencarbonate + L-glutamine + 2 ATP + H2O = carbamoyl phosphate + L-glutamate + 2 ADP + phosphate + 2 H(+) [RHEA:18633]
  hydrogencarbonate + NH4(+) + 2 ATP = carbamoyl phosphate + 2 ADP + phosphate + 2 H(+) [RHEA:18029]

Sub-pathway: L-arginine from L-ornithine and carbamoyl phosphate
Step 2 of 3: argininosuccinate synthase (EC 6.3.4.5). Genes: argG (BF93_11695, Z9JVP3)
  L-citrulline + L-aspartate + ATP = 2-(N(omega)-L-arginino)succinate + AMP + diphosphate + H(+) [RHEA:10932]
Step 3 of 3: argininosuccinate lyase (EC 4.3.2.1). Genes: argH (BF93_11700, Z9JV71)
  2-(N(omega)-L-arginino)succinate = fumarate + L-arginine [RHEA:24020]

Not placed at a step:
Other members. Genes: argR (BF93_11690, Z9JW73)
